Riboflavin biosynthesis in Sphingopyxis fribergensis

Class: Cofactor biosynthesis. Proteins placed by automatic annotation (unreviewed entries).

Sub-pathway: 2-hydroxy-3-oxobutyl phosphate from D-ribulose 5-phosphate
Step 1 of 1: 3,4-dihydroxy-2-butanone-4-phosphate synthase (EC 4.1.99.12). Genes: ribB (SKP52_21280, A0A0A7PM89)
  D-ribulose 5-phosphate = (2S)-2-hydroxy-3-oxobutyl phosphate + formate + H(+) [RHEA:18457]

Sub-pathway: 5-amino-6-(D-ribitylamino)uracil from GTP
Step 1 of 4: GTP cyclohydrolase II (EC 3.5.4.25). Genes: ribA (SKP52_22045, A0A0A7PML7)
  GTP + 4 H2O = 2,5-diamino-6-hydroxy-4-(5-phosphoribosylamino)-pyrimidine + formate + 2 phosphate + 3 H(+) [RHEA:23704]
Step 2 of 4: diaminohydroxyphosphoribosylaminopyrimidine deaminase (EC 3.5.4.26); 5-amino-6-(5-phosphoribosylamino)uracil reductase (EC 1.1.1.193). Genes: SKP52_21225 (A0A0A7PPF7)
  2,5-diamino-6-hydroxy-4-(5-phosphoribosylamino)-pyrimidine + H2O + H(+) = 5-amino-6-(5-phospho-D-ribosylamino)uracil + NH4(+) [RHEA:21868]
  5-amino-6-(5-phospho-D-ribitylamino)uracil + NADP(+) = 5-amino-6-(5-phospho-D-ribosylamino)uracil + NADPH + H(+) [RHEA:17845]

Sub-pathway: riboflavin from 2-hydroxy-3-oxobutyl phosphate and 5-amino-6-(D-ribitylamino)uracil
Step 1 of 2: 6,7-dimethyl-8-ribityllumazine synthase (EC 2.5.1.78). Genes: ribH (SKP52_21275, A0A0A7PPG9)
  (2S)-2-hydroxy-3-oxobutyl phosphate + 5-amino-6-(D-ribitylamino)uracil = 6,7-dimethyl-8-(1-D-ribityl)lumazine + phosphate + 2 H2O + H(+) [RHEA:26152]
